Organism: Solanum tuberosum
Source: MapMan bin assignment (PLAZA 5.0)

Genes assigned to this bin (3):
- LOC102582120 (putative clathrin assembly protein At2g25430)
- LOC102586018 (putative clathrin assembly protein At2g25430)
- LOC102602571 (putative clathrin assembly protein At2g25430)

MapMan bin: Vesicle trafficking > post-Golgi trafficking > clathrin coated vesicle (CCV) machinery > TPLATE cargo co-adaptor complex > component CAP1/ECA4
Identifier: 22.3.1.7.6
Parent bin: Vesicle trafficking > post-Golgi trafficking > clathrin coated vesicle (CCV) machinery > TPLATE cargo co-adaptor complex
